Organism: Kushneria phosphatilytica. Proteins placed by automatic annotation (unreviewed entries).

Sub-pathway: carbamoyl phosphate from L-arginine
Step 1 of 2: arginine deiminase (EC 3.5.3.6). Genes: arcA (FY550_11515, A0A1S1NUI3)
  L-arginine + H2O = L-citrulline + NH4(+) [RHEA:19597]

Pathway: L-arginine degradation via ADI pathway (amino-acid degradation) in Kushneria phosphatilytica.
